Pathway: Primary bile acid biosynthesis - Ornithorhynchus anatinus (platypus)
KEGG pathway oaa00120
Organism: Ornithorhynchus anatinus (platypus) (Eukaryotes > Animals > Mammals > Monotremata)
Derived from the reference map by orthology, which does not show that the pathway is active here.
Class: Metabolism > Lipid metabolism

Bile acids are steroid carboxylic acids derived from cholesterol in vertebrates. The primary bile acids, cholic acid and chenodeoxycholic acid, are synthesized in the liver and conjugated with taurine or glycine before secretion via bile into the intestine. The conversion from cholesterol to cholic and chenodeoxycholic acids involves four steps: 1) the initiation of synthesis by 7alpha-hydroxylation of sterol precursors, 2) further modifications to the ring structures, 3) side-chain oxidation and shortening (cleavage) by three carbons, and 4) conjugation of the bile acid with taurine or glycine.

beta-Oxidation, peroxisome, tri/dihydroxycholestanoyl-CoA => choloyl/chenodeoxycholoyl-CoA (module M00862, complete in this genome):
1. (25S)-3alpha,7alpha,12alpha-Trihydroxy-5beta-cholestan-26-oyl-CoA => (24E)-3alpha,7alpha,12alpha-Trihydroxy-5beta-cholest-24-enoyl-CoA. (25S)-3alpha,7alpha,12alpha-Trihydroxy-5beta-cholestan-26-oyl-CoA + Acceptor <=> (24E)-3alpha,7alpha,12alpha-Trihydroxy-5beta-cholest-24-enoyl-CoA + Reduced acceptor (R08735, EC 1.17.99.3). Catalysed by 3alpha,7alpha,12alpha-trihydroxy-5beta-cholestanoyl-CoA 24-hydroxylase: ACOX2 (100074731).
2. (24E)-3alpha,7alpha,12alpha-Trihydroxy-5beta-cholest-24-enoyl-CoA => (24R,25R)-3alpha,7alpha,12alpha,24-Tetrahydroxy-5beta-cholestanoyl-CoA. (24R,25R)-3alpha,7alpha,12alpha,24-Tetrahydroxy-5beta-cholestanoyl-CoA <=> (24E)-3alpha,7alpha,12alpha-Trihydroxy-5beta-cholest-24-enoyl-CoA + H2O (R04813, EC 4.2.1.107). Catalysed by (3R)-3-hydroxyacyl-CoA dehydrogenase / 3a,7a,12a-trihydroxy-5b-cholest-24-enoyl-CoA hydratase / enoyl-CoA hydratase 2: HSD17B4 (100081754).
3. (24R,25R)-3alpha,7alpha,12alpha,24-Tetrahydroxy-5beta-cholestanoyl-CoA => 3alpha,7alpha,12alpha-Trihydroxy-5beta-24-oxocholestanoyl-CoA. (24R,25R)-3alpha,7alpha,12alpha,24-Tetrahydroxy-5beta-cholestanoyl-CoA + NAD+ <=> 3alpha,7alpha,12alpha-Trihydroxy-5beta-24-oxocholestanoyl-CoA + NADH + H+ (R04812, EC 1.1.1.-). Catalysed by (3R)-3-hydroxyacyl-CoA dehydrogenase / 3a,7a,12a-trihydroxy-5b-cholest-24-enoyl-CoA hydratase / enoyl-CoA hydratase 2: HSD17B4.
4. 3alpha,7alpha,12alpha-Trihydroxy-5beta-24-oxocholestanoyl-CoA => Choloyl-CoA. Propanoyl-CoA + Choloyl-CoA <=> CoA + 3alpha,7alpha,12alpha-Trihydroxy-5beta-24-oxocholestanoyl-CoA (R03719, EC 2.3.1.176). Catalysed by sterol carrier protein 2: SCP2 (100084202).
5. New starting compound: (25S)-3alpha,7alpha-Dihydroxy-5beta-cholestanoyl-CoA => (24E)-3alpha,7alpha-Dihydroxy-5beta-cholest-24-enoyl-CoA. (25S)-3alpha,7alpha-Dihydroxy-5beta-cholestanoyl-CoA + Acceptor <=> (24E)-3alpha,7alpha-Dihydroxy-5beta-cholest-24-enoyl-CoA + Reduced acceptor (R08740, EC 1.17.99.3). Catalysed by 3alpha,7alpha,12alpha-trihydroxy-5beta-cholestanoyl-CoA 24-hydroxylase: ACOX2.
6. (24E)-3alpha,7alpha-Dihydroxy-5beta-cholest-24-enoyl-CoA => (24R,25R)-3alpha,7alpha,24-Trihydroxy-5beta-cholestanoyl-CoA. (24E)-3alpha,7alpha-Dihydroxy-5beta-cholest-24-enoyl-CoA + H2O <=> (24R,25R)-3alpha,7alpha,24-Trihydroxy-5beta-cholestanoyl-CoA (R04809, EC 4.2.1.107). Catalysed by (3R)-3-hydroxyacyl-CoA dehydrogenase / 3a,7a,12a-trihydroxy-5b-cholest-24-enoyl-CoA hydratase / enoyl-CoA hydratase 2: HSD17B4.
7. (24R,25R)-3alpha,7alpha,24-Trihydroxy-5beta-cholestanoyl-CoA => 3alpha,7alpha-Dihydroxy-5beta-24-oxocholestanoyl-CoA. (24R,25R)-3alpha,7alpha,24-Trihydroxy-5beta-cholestanoyl-CoA + NAD+ <=> 3alpha,7alpha-Dihydroxy-5beta-24-oxocholestanoyl-CoA + NADH + H+ (R04810, EC 1.1.1.-). Catalysed by (3R)-3-hydroxyacyl-CoA dehydrogenase / 3a,7a,12a-trihydroxy-5b-cholest-24-enoyl-CoA hydratase / enoyl-CoA hydratase 2: HSD17B4.
8. 3alpha,7alpha-Dihydroxy-5beta-24-oxocholestanoyl-CoA => Chenodeoxycholoyl-CoA. Propanoyl-CoA + Chenodeoxycholoyl-CoA <=> CoA + 3alpha,7alpha-Dihydroxy-5beta-24-oxocholestanoyl-CoA (R04811, EC 2.3.1.176). Catalysed by sterol carrier protein 2: SCP2.

Conjugated bile acid biosynthesis, cholate => taurocholate/glycocholate (module M00106, complete in this genome):
1. Cholic acid => Choloyl-CoA. ATP + Cholic acid + CoA <=> AMP + Diphosphate + Choloyl-CoA (R02794, EC 6.2.1.7). Catalysed by solute carrier family 27 (fatty acid transporter), member 5: SLC27A5 (100090562).
2. Choloyl-CoA => Taurocholate. Choloyl-CoA + Taurine <=> CoA + Taurocholate (R03720, EC 2.3.1.65). Catalysed by bile acid-CoA:amino acid N-acyltransferase: BAAT (100084056).
3. From the product of step 1: Choloyl-CoA => Glycocholate. Choloyl-CoA + Glycine <=> CoA + Glycocholate (R03718, EC 2.3.1.65). Catalysed by bile acid-CoA:amino acid N-acyltransferase: BAAT.

Bile acid biosynthesis, cholesterol => cholate/chenodeoxycholate (module M00104, partly present):
1. Cholesterol => 7alpha-Hydroxycholesterol. Cholesterol + Oxygen + [Reduced NADPH---hemoprotein reductase] <=> 7alpha-Hydroxycholesterol + [Oxidized NADPH---hemoprotein reductase] + H2O (R01463, EC 1.14.14.23). Catalysed by cholesterol 7alpha-monooxygenase: 100079392.
2. 7alpha-Hydroxycholesterol => 7alpha-Hydroxycholest-4-en-3-one. 7alpha-Hydroxycholesterol + NAD+ <=> 7alpha-Hydroxycholest-4-en-3-one + NADH + H+ (R04263, EC 1.1.1.181). Catalysed by cholest-5-ene-3beta,7alpha-diol 3beta-dehydrogenase: HSD3B7 (100086824).
3. 7alpha-Hydroxycholest-4-en-3-one => 4-Cholesten-7alpha,12alpha-diol-3-one. 7alpha-Hydroxycholest-4-en-3-one + [Reduced NADPH---hemoprotein reductase] + Oxygen <=> 4-Cholesten-7alpha,12alpha-diol-3-one + [Oxidized NADPH---hemoprotein reductase] + H2O (R04826, EC 1.14.14.139). Catalysed by sterol 12-alpha-hydroxylase: 103166427.
4. 4-Cholesten-7alpha,12alpha-diol-3-one => 7alpha,12alpha-Dihydroxy-5beta-cholestan-3-one. 7alpha,12alpha-Dihydroxy-5beta-cholestan-3-one + NADP+ <=> 4-Cholesten-7alpha,12alpha-diol-3-one + NADPH + H+ (R04823, EC 1.3.1.3). Catalysed by 3-oxo-5-beta-steroid 4-dehydrogenase: AKR1D1 (100076664).
5. 7alpha,12alpha-Dihydroxy-5beta-cholestan-3-one => 3alpha,7alpha,12alpha-Trihydroxy-5beta-cholestane. Reaction R04824 or R04825. No gene is listed for this step.
6. 3alpha,7alpha,12alpha-Trihydroxy-5beta-cholestane => 3alpha,7alpha,12alpha,26-Tetrahydroxy-5beta-cholestane. 3alpha,7alpha,12alpha-Trihydroxy-5beta-cholestane + Oxygen + 2 H+ + 2 Reduced adrenal ferredoxin <=> 3alpha,7alpha,12alpha,26-Tetrahydroxy-5beta-cholestane + H2O + 2 Oxidized adrenal ferredoxin (R04807, EC 1.14.15.15). Catalysed by cholestanetriol 26-monooxygenase: 100093207.
7. 3alpha,7alpha,12alpha,26-Tetrahydroxy-5beta-cholestane <=> 3alpha,7alpha,12alpha-Trihydroxy-5beta-cholestan-26-al (R08759, EC 1.14.15.15). Catalysed by cholestanetriol 26-monooxygenase: 100093207.
8. 3alpha,7alpha,12alpha-Trihydroxy-5beta-cholestan-26-al => 3alpha,7alpha,12alpha-Trihydroxy-5beta-cholestanoate. 3alpha,7alpha,12alpha-Trihydroxy-5beta-cholestan-26-al + Oxygen + 2 H+ + 2 Reduced adrenal ferredoxin <=> 3alpha,7alpha,12alpha-Trihydroxy-5beta-cholestanoate + H2O + 2 Oxidized adrenal ferredoxin (R08761, EC 1.14.15.15). Catalysed by cholestanetriol 26-monooxygenase: 100093207.
9. 3alpha,7alpha,12alpha-Trihydroxy-5beta-cholestanoate => (25R)-3alpha,7alpha,12alpha-Trihydroxy-5beta-cholestan-26-oyl-CoA. 3alpha,7alpha,12alpha-Trihydroxy-5beta-cholestanoate + ATP + CoA <=> (25R)-3alpha,7alpha,12alpha-Trihydroxy-5beta-cholestan-26-oyl-CoA + AMP + Diphosphate (R08733, EC 6.2.1.7). Catalysed by solute carrier family 27 (fatty acid transporter), member 5: SLC27A5.
10. (25R)-3alpha,7alpha,12alpha-Trihydroxy-5beta-cholestan-26-oyl-CoA <=> (25S)-3alpha,7alpha,12alpha-Trihydroxy-5beta-cholestan-26-oyl-CoA (R08734, EC 5.1.99.4). Catalysed by alpha-methylacyl-CoA racemase: AMACR (100077603).
11. (25S)-3alpha,7alpha,12alpha-Trihydroxy-5beta-cholestan-26-oyl-CoA => (24E)-3alpha,7alpha,12alpha-Trihydroxy-5beta-cholest-24-enoyl-CoA. Reaction R08735 (ACOX2), as in step 1 of module M00862.
12. (24E)-3alpha,7alpha,12alpha-Trihydroxy-5beta-cholest-24-enoyl-CoA => (24R,25R)-3alpha,7alpha,12alpha,24-Tetrahydroxy-5beta-cholestanoyl-CoA. Reaction R04813 (HSD17B4), as in step 2 of module M00862.
13. (24R,25R)-3alpha,7alpha,12alpha,24-Tetrahydroxy-5beta-cholestanoyl-CoA => 3alpha,7alpha,12alpha-Trihydroxy-5beta-24-oxocholestanoyl-CoA. Reaction R04812 (HSD17B4), as in step 3 of module M00862.
14. 3alpha,7alpha,12alpha-Trihydroxy-5beta-24-oxocholestanoyl-CoA => Choloyl-CoA. Reaction R03719 (SCP2), as in step 4 of module M00862.
15. Choloyl-CoA => Cholic acid. Choloyl-CoA + H2O <=> Cholic acid + CoA (R07296, EC 3.1.2.27). Catalysed by bile acid-CoA:amino acid N-acyltransferase: BAAT; acyl-CoA thioesterase 8: ACOT8 (114806147).
16. From the product of step 2: 7alpha-Hydroxycholest-4-en-3-one => 7alpha-Hydroxy-5beta-cholestan-3-one. 7alpha-Hydroxy-5beta-cholestan-3-one + NADP+ <=> 7alpha-Hydroxycholest-4-en-3-one + NADPH + H+ (R04817, EC 1.3.1.3). Catalysed by 3-oxo-5-beta-steroid 4-dehydrogenase: AKR1D1.
17. 7alpha-Hydroxy-5beta-cholestan-3-one => 3alpha,7alpha-Dihydroxy-5beta-cholestane. Reaction R04818 or R04819. No gene is listed for this step.
18. 3alpha,7alpha-Dihydroxy-5beta-cholestane => 3alpha,7alpha,26-Trihydroxy-5beta-cholestane. 3alpha,7alpha-Dihydroxy-5beta-cholestane + Oxygen + 2 H+ + 2 Reduced adrenal ferredoxin <=> 3alpha,7alpha,26-Trihydroxy-5beta-cholestane + H2O + 2 Oxidized adrenal ferredoxin (R04806, EC 1.14.15.15). Catalysed by cholestanetriol 26-monooxygenase: 100093207.
19. 3alpha,7alpha,26-Trihydroxy-5beta-cholestane <=> 3alpha,7alpha-Dihydroxy-5beta-cholestan-26-al (R08758, EC 1.14.15.15). Catalysed by cholestanetriol 26-monooxygenase: 100093207.
20. 3alpha,7alpha-Dihydroxy-5beta-cholestan-26-al => 3alpha,7alpha-Dihydroxy-5beta-cholestanate. 3alpha,7alpha-Dihydroxy-5beta-cholestan-26-al + Oxygen + 2 H+ + 2 Reduced adrenal ferredoxin <=> 3alpha,7alpha-Dihydroxy-5beta-cholestanate + H2O + 2 Oxidized adrenal ferredoxin (R08760, EC 1.14.15.15). Catalysed by cholestanetriol 26-monooxygenase: 100093207.
21. 3alpha,7alpha-Dihydroxy-5beta-cholestanate => (25R)-3alpha,7alpha-Dihydroxy-5beta-cholestanoyl-CoA. 3alpha,7alpha-Dihydroxy-5beta-cholestanate + ATP + CoA <=> (25R)-3alpha,7alpha-Dihydroxy-5beta-cholestanoyl-CoA + AMP + Diphosphate (R08738, EC 6.2.1.7). Catalysed by solute carrier family 27 (fatty acid transporter), member 5: SLC27A5.
22. (25R)-3alpha,7alpha-Dihydroxy-5beta-cholestanoyl-CoA <=> (25S)-3alpha,7alpha-Dihydroxy-5beta-cholestanoyl-CoA (R08739, EC 5.1.99.4). Catalysed by alpha-methylacyl-CoA racemase: AMACR.
23. (25S)-3alpha,7alpha-Dihydroxy-5beta-cholestanoyl-CoA => (24E)-3alpha,7alpha-Dihydroxy-5beta-cholest-24-enoyl-CoA. Reaction R08740 (ACOX2), as in step 5 of module M00862.
24. (24E)-3alpha,7alpha-Dihydroxy-5beta-cholest-24-enoyl-CoA => (24R,25R)-3alpha,7alpha,24-Trihydroxy-5beta-cholestanoyl-CoA. Reaction R04809 (HSD17B4), as in step 6 of module M00862.
25. (24R,25R)-3alpha,7alpha,24-Trihydroxy-5beta-cholestanoyl-CoA => 3alpha,7alpha-Dihydroxy-5beta-24-oxocholestanoyl-CoA. Reaction R04810 (HSD17B4), as in step 7 of module M00862.
26. 3alpha,7alpha-Dihydroxy-5beta-24-oxocholestanoyl-CoA => Chenodeoxycholoyl-CoA. Reaction R04811 (SCP2), as in step 8 of module M00862.
27. Chenodeoxycholoyl-CoA => Chenodeoxycholate. Chenodeoxycholate + CoA <=> Chenodeoxycholoyl-CoA + H2O (R03974, EC 3.1.2.27). Catalysed by bile acid-CoA:amino acid N-acyltransferase: BAAT; acyl-CoA thioesterase 8: ACOT8.

Further reactions:
- Cholesterol => Cerebrosterol. Cholesterol + [Reduced NADPH---hemoprotein reductase] + Oxygen <=> Cerebrosterol + [Oxidized NADPH---hemoprotein reductase] + H2O (R07207, EC 1.14.14.25). Catalysed by cholesterol 24-hydroxylase: 100082015.
- Cerebrosterol => (24S)-Cholest-5-ene-3beta,7alpha,24-triol. Cerebrosterol + [Reduced NADPH---hemoprotein reductase] + Oxygen <=> (24S)-Cholest-5-ene-3beta,7alpha,24-triol + [Oxidized NADPH---hemoprotein reductase] + H2O (R07208, EC 1.14.14.26). Catalysed by 24-hydroxycholesterol 7alpha-hydroxylase: 100080779.
- (24S)-Cholest-5-ene-3beta,7alpha,24-triol => 7alpha,24-Dihydroxy-4-cholesten-3-one. (24S)-Cholest-5-ene-3beta,7alpha,24-triol + NAD+ <=> 7alpha,24-Dihydroxy-4-cholesten-3-one + NADH + H+ (R08721, EC 1.1.1.181). Catalysed by cholest-5-ene-3beta,7alpha-diol 3beta-dehydrogenase: HSD3B7.
- Cholesterol => 25-Hydroxycholesterol. Cholesterol + Reduced acceptor + Oxygen <=> 25-Hydroxycholesterol + Acceptor + H2O (R07218, EC 1.14.99.38). Catalysed by cholesterol 25-hydroxylase: CH25H (100078582).
- 25-Hydroxycholesterol => Cholest-5-ene-3beta,7alpha,25-triol. 25-Hydroxycholesterol + [Reduced NADPH---hemoprotein reductase] + Oxygen <=> Cholest-5-ene-3beta,7alpha,25-triol + [Oxidized NADPH---hemoprotein reductase] + H2O (R07209, EC 1.14.14.29). Catalysed by 25/26-hydroxycholesterol 7alpha-hydroxylase: 100081634.
- Cholest-5-ene-3beta,7alpha,25-triol => 7alpha,25-Dihydroxy-4-cholesten-3-one. Cholest-5-ene-3beta,7alpha,25-triol + NAD+ <=> 7alpha,25-Dihydroxy-4-cholesten-3-one + NADH + H+ (R08723, EC 1.1.1.181). Catalysed by cholest-5-ene-3beta,7alpha-diol 3beta-dehydrogenase: HSD3B7.
- Cholesterol => Cholest-5-ene-3beta,26-diol. Cholesterol + Oxygen + 2 H+ + 2 Reduced adrenal ferredoxin <=> Cholest-5-ene-3beta,26-diol + H2O + 2 Oxidized adrenal ferredoxin (R08505, EC 1.14.15.15). Catalysed by cholestanetriol 26-monooxygenase: 100093207.
- Cholest-5-ene-3beta,26-diol => 7alpha,27-Dihydroxycholesterol. Cholest-5-ene-3beta,26-diol + [Reduced NADPH---hemoprotein reductase] + Oxygen <=> 7alpha,27-Dihydroxycholesterol + [Oxidized NADPH---hemoprotein reductase] + H2O (R07372, EC 1.14.14.23, 1.14.14.29). Catalysed by cholesterol 7alpha-monooxygenase: 100079392; 25/26-hydroxycholesterol 7alpha-hydroxylase: 100081634.
- 7alpha,27-Dihydroxycholesterol => 7alpha,26-Dihydroxy-4-cholesten-3-one. 7alpha,27-Dihydroxycholesterol + NAD+ <=> 7alpha,26-Dihydroxy-4-cholesten-3-one + NADH + H+ (R08724, EC 1.1.1.181). Catalysed by cholest-5-ene-3beta,7alpha-diol 3beta-dehydrogenase: HSD3B7.
- 3beta-Hydroxy-5-cholestenoate => 3beta,7alpha-Dihydroxy-5-cholestenoate. 3beta-Hydroxy-5-cholestenoate + Oxygen + NADPH + H+ <=> 3beta,7alpha-Dihydroxy-5-cholestenoate + NADP+ + H2O (R08727, EC 1.14.14.29). Catalysed by 25/26-hydroxycholesterol 7alpha-hydroxylase: 100081634.
- 3beta,7alpha-Dihydroxy-5-cholestenoate => 7alpha-Hydroxy-3-oxo-4-cholestenoate. 3beta,7alpha-Dihydroxy-5-cholestenoate + NAD+ <=> 7alpha-Hydroxy-3-oxo-4-cholestenoate + NADH + H+ (R08728, EC 1.1.1.181). Catalysed by cholest-5-ene-3beta,7alpha-diol 3beta-dehydrogenase: HSD3B7.
- 3alpha,7alpha-Dihydroxy-5beta-cholestane => 3alpha,7alpha,12alpha-Trihydroxy-5beta-cholestane. 3alpha,7alpha-Dihydroxy-5beta-cholestane + [Reduced NADPH---hemoprotein reductase] + Oxygen <=> 3alpha,7alpha,12alpha-Trihydroxy-5beta-cholestane + [Oxidized NADPH---hemoprotein reductase] + H2O (R07204, EC 1.14.14.139). Catalysed by sterol 12-alpha-hydroxylase: 103166427.
- Glycine + Chenodeoxycholoyl-CoA => Glycochenodeoxycholate. Chenodeoxycholoyl-CoA + Glycine <=> Glycochenodeoxycholate + CoA (R08744, EC 2.3.1.65). Catalysed by bile acid-CoA:amino acid N-acyltransferase: BAAT.
- Chenodeoxycholate => Chenodeoxycholoyl-CoA. Chenodeoxycholoyl-CoA + AMP + Diphosphate <=> Chenodeoxycholate + CoA + ATP (R08743, EC 6.2.1.7). Catalysed by solute carrier family 27 (fatty acid transporter), member 5: SLC27A5.
- Taurine + Chenodeoxycholoyl-CoA => Taurochenodeoxycholate. Chenodeoxycholoyl-CoA + Taurine <=> Taurochenodeoxycholate + CoA (R08745, EC 2.3.1.65). Catalysed by bile acid-CoA:amino acid N-acyltransferase: BAAT.

Compounds on the reference map, across all species:
Glycine; Cholesterol; Taurine; Cholic acid; 3alpha,7alpha,12alpha-Trihydroxy-5beta-cholestan-26-al; Choloyl-CoA; Glycocholate; Chenodeoxycholate; 7alpha-Hydroxycholesterol; 3alpha,7alpha-Dihydroxy-5beta-cholestanate; 3alpha,7alpha,12alpha-Trihydroxy-5beta-cholestanoate; Taurocholate; Chenodeoxycholoyl-CoA; 3alpha,7alpha,26-Trihydroxy-5beta-cholestane; 3alpha,7alpha-Dihydroxy-5beta-cholestan-26-al; 3alpha,7alpha,12alpha,26-Tetrahydroxy-5beta-cholestane; (24E)-3alpha,7alpha-Dihydroxy-5beta-cholest-24-enoyl-CoA; (24R,25R)-3alpha,7alpha,24-Trihydroxy-5beta-cholestanoyl-CoA; 3alpha,7alpha-Dihydroxy-5beta-24-oxocholestanoyl-CoA; 7alpha-Hydroxy-5beta-cholestan-3-one; 3alpha,7alpha-Dihydroxy-5beta-cholestane; 7alpha,12alpha-Dihydroxy-5beta-cholestan-3-one; 3alpha,7alpha,12alpha-Trihydroxy-5beta-cholestane; 7alpha-Hydroxycholest-4-en-3-one; (24E)-3alpha,7alpha,12alpha-Trihydroxy-5beta-cholest-24-enoyl-CoA; Taurochenodeoxycholate; Glycochenodeoxycholate; 3alpha,7alpha,12alpha-Trihydroxy-5beta-24-oxocholestanoyl-CoA; 5beta-Cyprinolsulfate; 7alpha,27-Dihydroxycholesterol; Cerebrosterol; (24S)-Cholest-5-ene-3beta,7alpha,24-triol; 25-Hydroxycholesterol; Cholest-5-ene-3beta,7alpha,25-triol; Cholest-5-ene-3beta,26-diol; (25R)-3alpha,7alpha,12alpha-Trihydroxy-5beta-cholestan-26-oyl-CoA; (24R,25R)-3alpha,7alpha,12alpha,24-Tetrahydroxy-5beta-cholestanoyl-CoA; 7alpha,24-Dihydroxy-4-cholesten-3-one; 7alpha,25-Dihydroxy-4-cholesten-3-one; 3beta-Hydroxy-5-cholestenoate; 3beta,7alpha-Dihydroxy-5-cholestenoate; 7alpha,26-Dihydroxy-4-cholesten-3-one; 7alpha-Hydroxy-3-oxo-4-cholestenoate; 4-Cholesten-7alpha,12alpha-diol-3-one; (25S)-3alpha,7alpha,12alpha-Trihydroxy-5beta-cholestan-26-oyl-CoA; (25R)-3alpha,7alpha-Dihydroxy-5beta-cholestanoyl-CoA; (25S)-3alpha,7alpha-Dihydroxy-5beta-cholestanoyl-CoA

Modules complete in this genome:
- Conjugated bile acid biosynthesis, cholate => taurocholate/glycocholate (M00106)
- beta-Oxidation, peroxisome, tri/dihydroxycholestanoyl-CoA => choloyl/chenodeoxycholoyl-CoA (M00862)

Related pathways:
- Steroid biosynthesis
